L-arabinan degradation in Aspergillus brasiliensis CBS 101740

Class: Glycan metabolism. Proteins placed by automatic annotation (unreviewed entries).

Other members. Genes: ASPBRDRAFT_69778 (A0A1L9U3U6), ASPBRDRAFT_188728 (A0A1L9U3Y7), ASPBRDRAFT_33164 (A0A1L9UA72), ASPBRDRAFT_132089 (A0A1L9UBN9), ASPBRDRAFT_181850 (A0A1L9UEU4), ASPBRDRAFT_196163 (A0A1L9UK45), ASPBRDRAFT_194868 (A0A1L9UQE0), ASPBRDRAFT_120839 (A0A1L9UUE4), ASPBRDRAFT_381984 (A0A1L9UVU8)
